Organism: Homo sapiens
Category: Metabolite Pathway / Metabolic

## Summary
Tetradeca-4,7,10-trienedioylcarnitine is an acylcarnitine. The general role of acylcarnitines is to transport acyl-groups, organic acids and fatty acids, from the cytoplasm into the mitochondria so that they can be broken down to produce energy. As part of this process, tetradeca-4,7,10-trienedioic acid is first transported into the cell via the long-chain fatty acid transport protein 1 (FATP1). Once inside the cell it undergoes a reaction to form an acyl-CoA derivative called tetradeca-4,7,10-trienedioyl-CoA. This reaction is facilitated by the long-chain fatty-acid CoA ligase 1 protein, which adds a CoA moiety to appropriate acyl groups. Many acyl-CoA groups will then further react with other zwitterionic compounds such as carnitine (to form acylcarnitines) and amino acids (to form acyl amides). The carnitine needed to form acylcarnitines inside the cell is transported into the cell by the organic cation/carnitine transporter 2. In forming an acylcarnitine derivative, tetradeca-4,7,10-trienedioyl-CoA reacts with L-carnitine to form tetradeca-4,7,10-trienedioylcarnitine. This reaction is catalyzed by carnitine O-palmitoyltransferase. This enzyme resides in the mitochondrial outer membrane. While this reaction takes place, the tetradeca-4,7,10-trienedioylcarnitine is moved into the mitochondrial intermembrane space. Following the reaction, the newly synthesized acylcarnitine is transported into the mitochondrial matrix by a mitochondrial carnitine/acylcarnitine carrier protein found in the mitochondrial inner membrane. Once in the matrix, tetradeca-4,7,10-trienedioylcarnitine can react with the carnitine O-palmitoyltransferase 2 enzyme found in the mitochondrial inner membrane to once again form tetradeca-4,7,10-trienedioyl-CoA and L-carnitine. Tetradeca-4,7,10-trienedioyl-CoA then enters into the mitochondrial beta-oxidation pathway to form aceytl-CoA. Acetyl-CoA can go on to enter the TCA cycle, or it can react with L-carnitine to form L-acetylcarnitine in a reaction catalyzed by Carnitine O-acetyltransferase. This reaction can occur in both directions, and L-acetylcarnitine and CoA can react to form acetyl-CoA and L-carnitine in certain circumstances. Finally, acetyl-CoA in the cytosol can be catalyzed by acetyl-CoA carboxylase 1 to form malonyl-CoA, which inhibits the action of carnitine O-palmitoyltransferase 1, thereby preventing tetradeca-4,7,10-trienedioylcarnitine from forming and thereby preventing it from being transported into the mitochondria.

## Reactions among these elements
1. Malonyl-CoA => Acetyl-CoA + Carbon dioxide; catalysed by Malonyl-CoA decarboxylase, mitochondrial (MLYCD)
2. Acetyl-CoA + L-Carnitine <=> L-Acetylcarnitine + Coenzyme A; catalysed by Carnitine O-acetyltransferase (CRAT)
3. L-Acetylcarnitine + L-Carnitine => Acetyl-CoA + Coenzyme A; catalysed by Carnitine O-acetyltransferase (CRAT)
4. Acetyl-CoA => Malonyl-CoA; catalysed by Acetyl-CoA carboxylase 1 (ACACA)

## Proteins
Carnitine O-palmitoyltransferase 1, liver isoform (CPT1A, P50416); Long-chain fatty acid transport protein 1 (SLC27A1, Q6PCB7); Mitochondrial carnitine/acylcarnitine carrier protein (SLC25A20, O43772); Long-chain-fatty-acid--CoA ligase 1 (ACSL1, P33121); Acetyl-CoA carboxylase 1 (ACACA, Q13085); Malonyl-CoA decarboxylase, mitochondrial (MLYCD, O95822); Carnitine O-palmitoyltransferase 2, mitochondrial (CPT2, P23786); Carnitine O-acetyltransferase (CRAT, P43155); Transporter

## Genes in the diagram
SLC22A5

## Compounds and other labels in the diagram
Acetyl-CoA; Adenosine monophosphate; Adenosine triphosphate; Biotin; Carbon dioxide; Coenzyme A; Fatty Acids; L-Acetylcarnitine; L-Carnitine; Magnesium; Malonyl-CoA; Manganese; Pyrophosphate

## References
PMID 1607358, PMID 8584017, PMID 14702039, PMID 12189492, PMID 7892212

Pathway: Acylcarnitine Tetradeca-4,7,10-trienedioylcarnitine (SMP0124214, PW125670)